Solyc06g083600.1 targets
Solanum lycopersicum, PlantRegMap

Method: promoter motif matches that lie in conserved elements or pass the FunTFBS conservation filter

Targets with a functional binding site (FunTFBS) (9):
ARF24, Solyc02g072220.1, Solyc02g081110.1, Solyc03g096060.1, Solyc04g039820.1, Solyc04g076290.2, Solyc04g081670.2, Solyc11g016970.1, Solyc11g039690.1

Targets with a motif in a conserved element (133):
CCR1, CD2, h52, LOL1, Solyc00g013120.2, Solyc00g094520.1, Solyc00g126010.1, Solyc00g249910.1, Solyc01g007680.1, Solyc01g007870.2, Solyc01g010550.1, Solyc01g017330.1, Solyc01g017510.1, Solyc01g056520.2, Solyc01g058170.2, Solyc01g065780.1, Solyc01g065790.1, Solyc01g079130.1, Solyc01g080680.2, Solyc01g091300.2, Solyc01g095070.2, Solyc01g095550.2, Solyc01g096940.2, Solyc01g098940.2, Solyc01g099960.2,
Solyc01g100220.2, Solyc01g103300.1, Solyc01g104070.2, Solyc01g105410.2, Solyc01g110640.1, Solyc01g110690.2, Solyc02g032100.2, Solyc02g043880.1, Solyc02g065150.1, Solyc02g080680.1, Solyc02g087570.1, Solyc02g090370.2, Solyc02g092030.1, Solyc02g093970.2, Solyc03g007340.2, Solyc03g044430.2, Solyc03g059350.2, Solyc03g061640.1, Solyc03g094060.2, Solyc03g095510.2, Solyc03g095800.1, Solyc03g111810.2, Solyc03g112840.1, Solyc03g113470.1, Solyc03g115430.2,
Solyc03g117010.2, Solyc03g117970.2, Solyc03g119170.2, Solyc03g121870.2, Solyc04g007630.1, Solyc04g009010.1, Solyc04g049390.2, Solyc04g076700.2, Solyc04g078190.2, Solyc04g078220.1, Solyc05g023980.1, Solyc05g024060.1, Solyc05g025910.2, Solyc05g040000.1, Solyc05g041770.1, Solyc05g050820.2, Solyc05g052840.1, Solyc05g055890.2, Solyc06g005340.2, Solyc06g016800.1, Solyc06g017930.1, Solyc06g035560.1, Solyc06g069260.1, Solyc06g073680.2, Solyc06g082520.2,
Solyc06g084040.2, Solyc06g084540.2, Solyc07g016170.2, Solyc07g041720.1, Solyc07g045260.1, Solyc07g052210.2, Solyc07g052220.1, Solyc07g053640.1, Solyc07g053750.1, Solyc07g066300.2, Solyc08g022170.1, Solyc08g061890.2, Solyc08g081210.2, Solyc09g010360.2, Solyc09g011690.2, Solyc09g011750.2, Solyc09g015230.1, Solyc09g018730.2, Solyc09g050100.1, Solyc09g063080.1, Solyc09g066000.1, Solyc09g082890.1, Solyc09g090410.2, Solyc09g090420.2, Solyc09g098120.2,
Solyc10g008470.2, Solyc10g017580.2, Solyc10g045690.1, Solyc10g047610.1, Solyc10g052800.1, Solyc10g062050.1, Solyc10g081350.1, Solyc10g083830.1, Solyc10g084290.1, Solyc10g085290.1, Solyc11g012990.1, Solyc11g021140.1, Solyc11g021150.1, Solyc11g022530.1, Solyc11g030770.1, Solyc11g030810.1, Solyc11g039830.1, Solyc11g044350.1, Solyc11g056250.1, Solyc11g066710.1, Solyc11g066770.1, Solyc11g071530.1, Solyc12g006590.1, Solyc12g006600.1, Solyc12g010810.1,
Solyc12g014530.1, Solyc12g015710.1, Solyc12g015890.1, Solyc12g026410.1, Solyc12g036610.1, Solyc12g055870.1, Solyc12g096460.1, TPS32
